Pathway: Amino sugar and nucleotide sugar metabolism - Streptomyces harbinensis
KEGG pathway shar00520
Organism: Streptomyces harbinensis (Prokaryotes > Bacteria > Actinomycetota > Streptomyces)
Derived from the reference map by orthology, which does not show that the pathway is active here.
Only part of this genome's gene assignments is listed here.
Class: Metabolism > Glycan biosynthesis and metabolism

UDP-MurNAc biosynthesis, Fru-6P => UDP-MurNAc (module M00995, complete in this genome):
(1) D-Fructose 6-phosphate => D-Glucosamine 6-phosphate. L-Glutamine + D-Fructose 6-phosphate <=> L-Glutamate + D-Glucosamine 6-phosphate (R00768, EC 2.6.1.16). Catalysed by glutamine---fructose-6-phosphate transaminase (isomerizing): glmS (HUT13_18855), HUT13_19910.
(2) D-Glucosamine 6-phosphate <=> alpha-D-Glucosamine 1-phosphate. alpha-D-Glucosamine 1-phosphate <=> D-Glucosamine 6-phosphate (R02060, EC 5.4.2.10). Catalysed by phosphoglucosamine mutase: HUT13_09000.
(3) alpha-D-Glucosamine 1-phosphate => N-Acetyl-alpha-D-glucosamine 1-phosphate. Acetyl-CoA + alpha-D-Glucosamine 1-phosphate <=> CoA + N-Acetyl-alpha-D-glucosamine 1-phosphate (R05332, EC 2.3.1.157). Catalysed by bifunctional UDP-N-acetylglucosamine pyrophosphorylase / glucosamine-1-phosphate N-acetyltransferase: glmU (HUT13_08380).
(4) N-Acetyl-alpha-D-glucosamine 1-phosphate => UDP-N-acetyl-alpha-D-glucosamine. UTP + N-Acetyl-alpha-D-glucosamine 1-phosphate <=> Diphosphate + UDP-N-acetyl-alpha-D-glucosamine (R00416, EC 2.7.7.23). Catalysed by bifunctional UDP-N-acetylglucosamine pyrophosphorylase / glucosamine-1-phosphate N-acetyltransferase: glmU.
(5) UDP-N-acetyl-alpha-D-glucosamine => UDP-N-acetyl-3-(1-carboxyvinyl)-D-glucosamine. Phosphoenolpyruvate + UDP-N-acetyl-alpha-D-glucosamine <=> UDP-N-acetyl-3-(1-carboxyvinyl)-D-glucosamine + Orthophosphate (R00660, EC 2.5.1.7). Catalysed by UDP-N-acetylglucosamine 1-carboxyvinyltransferase: murA (HUT13_19340), HUT13_23230.
(6) UDP-N-acetyl-3-(1-carboxyvinyl)-D-glucosamine => UDP-N-acetylmuramate. UDP-N-acetylmuramate + NAD+ <=> UDP-N-acetyl-3-(1-carboxyvinyl)-D-glucosamine + NADH + H+ (R03191, EC 1.3.1.98). Catalysed by UDP-N-acetylmuramate dehydrogenase: HUT13_09400. Alternatively: UDP-N-acetylmuramate + NADP+ <=> UDP-N-acetyl-3-(1-carboxyvinyl)-D-glucosamine + NADPH + H+ (R03192, EC 1.3.1.98). Catalysed by UDP-N-acetylmuramate dehydrogenase: HUT13_09400.

GDP-D-Rha4N biosynthesis, Fru-6P => GDP-D-Rha4N (module M01006, complete in this genome):
(1) D-Fructose 6-phosphate <=> D-Mannose 6-phosphate. D-Mannose 6-phosphate <=> D-Fructose 6-phosphate (R00772, EC 5.3.1.8). Catalysed by mannose-6-phosphate isomerase: manA (HUT13_11445).
(2) D-Mannose 6-phosphate <=> D-Mannose 1-phosphate (R01818, EC 5.4.2.8). Catalysed by phosphomannomutase: HUT13_11460, HUT13_17750; mannose-1-phosphate guanylyltransferase / phosphomannomutase: HUT13_02195.
(3) D-Mannose 1-phosphate <=> GDP-mannose. GTP + D-Mannose 1-phosphate <=> Diphosphate + GDP-mannose (R00885, EC 2.7.7.13). Catalysed by mannose-1-phosphate guanylyltransferase / phosphomannomutase: HUT13_02195.
(4) GDP-mannose => GDP-4-dehydro-6-deoxy-D-mannose. GDP-mannose <=> GDP-4-dehydro-6-deoxy-D-mannose + H2O (R00888, EC 4.2.1.47). Catalysed by GDPmannose 4,6-dehydratase: gmd (HUT13_06665).
(5) GDP-4-dehydro-6-deoxy-D-mannose => GDP-4-amino-4,6-dideoxy-alpha-D-mannose. GDP-4-amino-4,6-dideoxy-alpha-D-mannose + 2-Oxoglutarate <=> GDP-4-dehydro-6-deoxy-D-mannose + L-Glutamate (R10460, EC 2.6.1.102). Catalysed by perosamine synthetase: HUT13_04995.

UDP-Gal biosynthesis, Gal => UDP-Gal (module M00554, complete in this genome):
(1) alpha-D-Galactose => alpha-D-Galactose 1-phosphate. ATP + alpha-D-Galactose <=> ADP + alpha-D-Galactose 1-phosphate (R01092, EC 2.7.1.6). Catalysed by galactokinase: galK (HUT13_08490).
(2) alpha-D-Galactose 1-phosphate <=> UDP-alpha-D-galactose. UDP-glucose + alpha-D-Galactose 1-phosphate <=> D-Glucose 1-phosphate + UDP-alpha-D-galactose (R00955, EC 2.7.7.12). Catalysed by UDPglucose--hexose-1-phosphate uridylyltransferase: galT (HUT13_08500).

UDP-Glc biosynthesis, Glc => UDP-Glc (module M00549, partly present):
(1) alpha-D-Glucose => alpha-D-Glucose 6-phosphate. ATP + alpha-D-Glucose <=> ADP + alpha-D-Glucose 6-phosphate (R01786, EC 2.7.1.2). Catalysed by glucokinase: HUT13_00145, HUT13_06095, HUT13_16335, HUT13_23705.
(2) alpha-D-Glucose 6-phosphate <=> D-Glucose 1-phosphate. Reaction R00959.
(3) D-Glucose 1-phosphate <=> UDP-glucose. UTP + D-Glucose 1-phosphate <=> Diphosphate + UDP-glucose (R00289, EC 2.7.7.9). Catalysed by UTP--glucose-1-phosphate uridylyltransferase: galU (HUT13_08790).

Further reactions:
- 1,6-Anhydro-N-acetyl-beta-muramate => N-Acetylmuramic acid 6-phosphate. ATP + 1,6-Anhydro-N-acetyl-beta-muramate + H2O <=> ADP + N-Acetylmuramic acid 6-phosphate (R12755, EC 2.7.1.170). Catalysed by anhydro-N-acetylmuramic acid kinase: HUT13_25540.
- UDP-glucose => UDP-glucuronate. UDP-glucose + H2O + 2 NAD+ <=> UDP-glucuronate + 2 NADH + 2 H+ (R00286, EC 1.1.1.22). Catalysed by UDPglucose 6-dehydrogenase: HUT13_11570.
- UDP-glucose <=> UDP-alpha-D-galactose (R00291, EC 5.1.3.2). Catalysed by UDP-glucose 4-epimerase: galE (HUT13_08495), galE (HUT13_11260), galE (HUT13_25450).
- Chitin => N-Acetyl-D-glucosamine. Chitin + H2O <=> N-Acetyl-D-glucosamine + Chitin (R01206, EC 3.2.1.14). Catalysed by chitinase: HUT13_20585, HUT13_20590.
- N-Acetyl-D-glucosamine 6-phosphate => D-Glucosamine 6-phosphate. N-Acetyl-D-glucosamine 6-phosphate + H2O <=> D-Glucosamine 6-phosphate + Acetate (R02059, EC 3.5.1.25). Catalysed by N-acetylglucosamine-6-phosphate deacetylase: nagA (HUT13_16330).
- Chitin => Chitobiose. Chitin + H2O <=> Chitobiose + Chitin (R02334, EC 3.2.1.14). Catalysed by chitinase: HUT13_20585, HUT13_20590.
- Chitobiose => N-Acetyl-D-glucosamine. Chitobiose + H2O <=> 2 N-Acetyl-D-glucosamine (R00022, EC 3.2.1.52). Catalysed by beta-N-acetylhexosaminidase: HUT13_19905; hexosaminidase: HUT13_17505, HUT13_19355.
- N-Acetylmuramic acid 6-phosphate <=> N-Acetyl-D-glucosamine 6-phosphate. (R)-Lactate + N-Acetyl-D-glucosamine 6-phosphate <=> N-Acetylmuramic acid 6-phosphate + H2O (R08555, EC 4.2.1.126). Catalysed by N-acetylmuramic acid 6-phosphate etherase: murQ (HUT13_16395).
- alpha-D-Glucose 6-phosphate <=> beta-D-Fructose 6-phosphate (R02740, EC 5.3.1.9). Catalysed by glucose-6-phosphate isomerase: pgi (HUT13_05075).
- alpha-D-Glucose 6-phosphate <=> D-Fructose 6-phosphate (R13199, EC 5.3.1.9). Catalysed by glucose-6-phosphate isomerase: pgi.
- D-Glucose 1-phosphate => dTDP-glucose. dTTP + D-Glucose 1-phosphate <=> Diphosphate + dTDP-glucose (R02328, EC 2.7.7.24). Catalysed by glucose-1-phosphate thymidylyltransferase: HUT13_24945.
- 1,4-beta-D-Xylan => D-Xylose. D-Xylose + 1,4-beta-D-Xylan <=> 1,4-beta-D-Xylan + H2O (R01433, EC 3.2.1.37). Catalysed by xylan 1,4-beta-xylosidase: HUT13_08140.
- Arabinan => L-Arabinose. Arabinan + H2O <=> Arabinan + L-Arabinose (R01762, EC 3.2.1.55). Catalysed by alpha-L-arabinofuranosidase: HUT13_01020, HUT13_07475.
- D-Fructose => D-Fructose 6-phosphate. ATP + D-Fructose <=> ADP + D-Fructose 6-phosphate (R00760, EC 2.7.1.4). Catalysed by fructokinase: HUT13_25320.

Modules complete in this genome:
- UDP-Gal biosynthesis, Gal => UDP-Gal (M00554)
- UDP-GlcNAc biosynthesis, prokaryotes, Fru-6P => UDP-GlcNAc (M00909)
- UDP-MurNAc biosynthesis, Fru-6P => UDP-MurNAc (M00995)
- GDP-D-Rha4N biosynthesis, Fru-6P => GDP-D-Rha4N (M01006)
- GDP-Man biosynthesis, Fru-6P => GDP-Man (M01000)
